One subsystem of 9685 (GEMsforTrophicLevels), a genome-scale metabolic model of Felis catus: 19 reactions and 50 genes.

1. HMR_4537, EC 1.14.16.4
   O2 + tetrahydrobiopterin + tryptophan -> 4alpha-hydroxytetrahydrobiopterin + 5-hydroxy-L-tryptophan  (cytosol)
   Genes: ENSFCAG00000006179 or ENSFCAG00000025053

2. HMR_4545, EC 4.1.1.28
   5-hydroxy-L-tryptophan + H+ -> CO2 + serotonin  (cytosol)
   Genes: ENSFCAG00000012257
   Evidence: PMID 11513473

3. HMR_4546, EC 2.3.1.87
   acetyl-CoA + serotonin -> CoA + H+ + N-acetyl-serotonin  (cytosol)
   Genes: ENSFCAG00000005458

4. HMR_4547, EC 2.1.1.4
   N-acetyl-serotonin + SAM -> H+ + melatonin + SAH  (cytosol)
   Genes: ENSFCAG00000031505

5. HMR_4548, EC 1.14.14.1
   6-hydroxymelatonin + H+ <-> hydroxide + melatonin  (cytosol)
   Genes: ENSFCAG00000000344 or ENSFCAG00000043102
   Evidence: PMID 12044950

6. HMR_4552
   hydroxide + melatonin <-> melatonin radical  (cytosol)
   Evidence: PMID 12044950

7. HMR_4553
   cyclic-3-hydroxymelatonin + H2O <-> hydroxide + melatonin radical  (cytosol)
   Evidence: PMID 12044950

8. HMR_4550, EC 1.13.11.52
   melatonin + O2 -> formyl-N-acetyl-5-methoxykynurenamine  (cytosol)
   Genes: ENSFCAG00000003636 or ENSFCAG00000036766
   Evidence: PMID 12044950

9. HMR_4551
   2 formyl-N-acetyl-5-methoxykynurenamine + H2O2 -> CO2 + formate + H+ + 2 N-acetyl-5-methoxykynuramine  (cytosol)
   Evidence: PMID 12044950

10. HMR_4554
   6-hydroxy-1,2,3,4-tetrahydro-beta-carboline + H2O <-> formaldehyde + serotonin  (cytosol)
   Evidence: PMID 8891913

11. HMR_4555, EC 2.1.1.49
   SAM + serotonin -> H+ + N-methylserotonin + SAH  (cytosol)
   Genes: ENSFCAG00000042461

12. HMR_4556, EC 2.1.1.49
   N-methylserotonin + SAM <-> bufotenine + 2 H+ + SAH  (cytosol)
   Genes: ENSFCAG00000042461

13. HMR_4557, EC 1.13.11.52
   O2 + serotonin -> formyl-5-hydroxykynurenamine  (cytosol)
   Genes: ENSFCAG00000003636 or ENSFCAG00000036766

14. HMR_4558, EC 1.4.3.4
   H2O + O2 + serotonin -> 5-hydroxyindoleacetaldehyde + H+ + H2O2 + NH3  (cytosol)
   Genes: ENSFCAG00000013085 or ENSFCAG00000013086

15. HMR_4559, EC 1.2.1.3
   5-hydroxyindoleacetaldehyde + H2O + NAD+ -> 5-hydroxyindoleacetate + 2 H+ + NADH  (cytosol)
   Genes: ENSFCAG00000002741 or ENSFCAG00000004312 or ENSFCAG00000022000 or ENSFCAG00000025303 or ENSFCAG00000031152
   Evidence: PMID 8155713, 8605195

16. HMR_4564, EC 2.1.1.4
   5-hydroxyindoleacetate + SAM -> 5-methoxyindoleacetate + H+ + SAH  (cytosol)
   Genes: ENSFCAG00000031505

17. HMR_4561, EC 1.1.1.1
   5-hydroxyindoleacetaldehyde + H+ + NADPH <-> 5-hydroxytryptophol + NADP+  (cytosol)
   Genes: ENSFCAG00000005005 or ENSFCAG00000005009 or ENSFCAG00000030205 or ENSFCAG00000030377
   Evidence: PMID 10336614

18. HMR_4563, EC 2.1.1.6
   5-hydroxytryptophol + SAM -> 5-methoxytryptophol + H+ + SAH  (cytosol)
   Genes: ENSFCAG00000002684 or ENSFCAG00000005319 or ENSFCAG00000043134
   Evidence: PMID 7743212, 11821057

19. HMR_4549, EC 2.8.2.-
   6-hydroxymelatonin-sulfate + H+ <-> 6-hydroxymelatonin + sulfite  (cytosol)
   Genes: ENSFCAG00000001730 or ENSFCAG00000002041 or ENSFCAG00000003134 or ENSFCAG00000003615 or ENSFCAG00000005097 or ENSFCAG00000007340 or ENSFCAG00000007735 or ENSFCAG00000008006 or ENSFCAG00000010960 or ENSFCAG00000012063 or ENSFCAG00000013288 or ENSFCAG00000013922 or ENSFCAG00000022267 or ENSFCAG00000022945 or ENSFCAG00000023402 or ENSFCAG00000023928 or ENSFCAG00000025461 or ENSFCAG00000026565 or ENSFCAG00000027133 or ENSFCAG00000029533 or ENSFCAG00000031130 or ENSFCAG00000031868 or ENSFCAG00000034736 or ENSFCAG00000042057 or ENSFCAG00000042426 or ENSFCAG00000052457

Genes: ENSFCAG00000006179, ENSFCAG00000025053, ENSFCAG00000012257, ENSFCAG00000005458, ENSFCAG00000031505, ENSFCAG00000000344, ENSFCAG00000043102, ENSFCAG00000001730, ENSFCAG00000002041, ENSFCAG00000003134, ENSFCAG00000003615, ENSFCAG00000005097, ENSFCAG00000007340, ENSFCAG00000007735, ENSFCAG00000008006, ENSFCAG00000010960, ENSFCAG00000012063, ENSFCAG00000013288, ENSFCAG00000013922, ENSFCAG00000022267, ENSFCAG00000022945, ENSFCAG00000023402, ENSFCAG00000023928, ENSFCAG00000025461, ENSFCAG00000026565, ENSFCAG00000027133, ENSFCAG00000029533, ENSFCAG00000031130, ENSFCAG00000031868, ENSFCAG00000034736, ENSFCAG00000042057, ENSFCAG00000042426, ENSFCAG00000052457, ENSFCAG00000003636, ENSFCAG00000036766, ENSFCAG00000042461, ENSFCAG00000013085, ENSFCAG00000013086, ENSFCAG00000002741, ENSFCAG00000004312, ENSFCAG00000022000, ENSFCAG00000025303, ENSFCAG00000031152, ENSFCAG00000005005, ENSFCAG00000005009, ENSFCAG00000030205, ENSFCAG00000030377, ENSFCAG00000002684, ENSFCAG00000005319, ENSFCAG00000043134

Subsystem: Serotonin and melatonin biosynthesis